MapMan bin: Cytoskeleton organisation > microfilament network > myosin microfilament-based motor protein activities > class XI myosin
Species: Carica papaya
Database: MapMan bin assignment (PLAZA 5.0)
Identifier: 20.2.4.1
Parent bin: Cytoskeleton organisation > microfilament network > myosin microfilament-based motor protein activities

Genes assigned to this bin (7):
Cpa.g.sc126.14 Cpa.g.sc162.9 Cpa.g.sc228.25 Cpa.g.sc25.91 Cpa.g.sc28.105 Cpa.g.sc50.52 Cpa.g.sc87.70
